Fbxl14
Organism: Rattus norvegicus (translated from human by orthology)
Evidence: text mining, prediction, high-throughput screens or automatic expansion of pathway diagrams; not curated as such by hand
Identifier: A0A8I6GI29

Text-mined or predicted regulation:
- Transcription factors without a cited paper, each regulates transcription of Fbxl14: A0A8I5ZMQ8 [ARACNe-GTEx, PAZAR, DoRothEA confidence D]; E2f4, Egr1, Foxa1, Gata3, Mitf, Prdm14, Tfap2c, Zfp263 [PAZAR, DoRothEA confidence D]; Srebf1 [ReMap, DoRothEA confidence D]